Organism: Luteimonas deserti. Proteins placed by automatic annotation (unreviewed entries).

Sub-pathway: ppGpp from GDP
Step 1 of 1: guanosine-3',5'-bis(diphosphate) 3'-diphosphatase (EC 3.1.7.2). Genes: H0E82_08440 (A0A7Z0QRS3)
  guanosine 3',5'-bis(diphosphate) + H2O = GDP + diphosphate + H(+) [RHEA:14253]

Pathway: ppGpp biosynthesis (purine metabolism) in Luteimonas deserti.
